One subsystem of Hypericibacter-adhaerens (paromita98/RECONSTRUCTION-OF-GENOME-SCALE-METABOLIC-MODEL), a genome-scale metabolic model of Hypericibacter adhaerens: 10 reactions and 8 genes.

1. ATP:NAD+ 2'-phosphotransferase, EC 2.7.1.23
   ATP + NAD => H+ + ADP + NADP  (cytosol)
   Genes: NZ_CP042582_1_3963143_3963841

2. ATP:NADH 2'-phosphotransferase, EC 2.7.1.86, 2.7.1.96
   ATP + NADH => H+ + ADP + NADPH  (cytosol)

3. quinone reductase, EC 1.6.5.2
   H+ + NADH + Menaquinone 7 => NAD + mql7  (cytosol)
   Genes: NZ_CP042582_1_1021902_1021303

4. NADH:ubiquinone oxidoreductase, EC 1.6.5.9
   H+ + NADH + Q => NAD + QH2  (cytosol)
   Genes: (NZ_CP042582_1_209980_208742 or NZ_CP042582_1_2616439_2615303) and NZ_CP042582_1_2608149_2606884 and NZ_CP042582_1_2610258_2608333 and NZ_CP042582_1_2612794_2611769 and NZ_CP042582_1_2618575_2617184

5. quinone reductase, EC 1.6.5.2
   H+ + NADH + 2-Demethylmenaquinone 8 => NAD + 2-Demethylmenaquinol 8  (cytosol)
   Genes: NZ_CP042582_1_1021902_1021303

6. NAD kinase (GTP), EC 2.7.1.23
   NAD + GTP => H+ + NADP + GDP  (cytosol)
   Genes: NZ_CP042582_1_3963143_3963841

7. NAD kinase (dATP), EC 2.7.1.23
   NAD + dATP => H+ + NADP + dADP  (cytosol)
   Genes: NZ_CP042582_1_3963143_3963841

8. NAD kinase (dGTP), EC 2.7.1.23
   NAD + dGTP => H+ + NADP + dGDP  (cytosol)
   Genes: NZ_CP042582_1_3963143_3963841

9. NAD kinase (dCTP), EC 2.7.1.23
   NAD + dCTP => H+ + NADP + dCDP  (cytosol)
   Genes: NZ_CP042582_1_3963143_3963841

10. NAD kinase (dTTP), EC 2.7.1.23
   NAD + TTP => H+ + NADP + dTDP  (cytosol)
   Genes: NZ_CP042582_1_3963143_3963841

Subsystem: NAD(P)/NADPH interconversion